Pathway: Homologous recombination - Desulfobacula toluolica
KEGG pathway dto03440
Organism: Desulfobacula toluolica (Prokaryotes > Bacteria > Thermodesulfobacteriota > Desulfobacula)
Derived from the reference map by orthology, which does not show that the pathway is active here.
Class: Genetic Information Processing > Replication and repair

Homologous recombination (HR) is essential for the accurate repair of DNA double-strand breaks (DSBs), potentially lethal lesions. HR takes place in the late S-G2 phase of the cell cycle and involves the generation of a single-stranded region of DNA, followed by strand invasion, formation of a Holliday junction, DNA synthesis using the intact strand as a template, branch migration and resolution. It is investigated that RecA/Rad51 family proteins play a central role. The breast cancer susceptibility protein Brca2 and the RecQ helicase BLM (Bloom syndrome mutated) are tumor suppressors that maintain genome integrity, at least in part, through HR.

## Genes
recJ (TOL2_C14800): RecJ: single-stranded-DNA-specific exonuclease [K07462; EC 3.1.-.-]
ssb (TOL2_C41130): Ssb: singel-stranded DNA-binding protein, helix-destabilizing [K03111]
recO (TOL2_C22240): RecO: DNA repair protein [K03584]
recR (TOL2_C13400): RecR: recombination protein R [K06187]
recA (TOL2_C29730): RecA: recombinase A [K03553]
polA (TOL2_C38880): PolA: DNA polymerase I [K02335; EC 2.7.7.7]
ruvA (TOL2_C13570): RuvA: holliday junction ATP-dependent DNA helicase [K03550]
ruvB (TOL2_C13580): RuvB: holliday junction ATP-dependent DNA helicase, subunit B [K03551; EC 5.6.2.4]
ruvC (TOL2_C13560): RuvC: crossover junction endodeoxyribonuclease [K01159; EC 3.1.21.10]
recB (TOL2_C41890): RecB: exodeoxyribonuclease V, beta subunit [K03582; EC 3.1.11.5]
recC (TOL2_C41900): RecC: exodeoxyribonuclease V, gamma subunit [K03583; EC 3.1.11.5]
TOL2_C41910: exodeoxyribonuclease V, gamma subunit, fragment [K03583; EC 3.1.11.5]
recD (TOL2_C17090): RecD: DNA helicase, RecD/TraA type [K03581; EC 3.1.11.5]
recD (TOL2_C41880): RecD: exodeoxyribonuclease V, alpha subunit [K03581; EC 3.1.11.5]
recD2 (TOL2_C40110): RecD2: helicase, RecD/TraA family [K03581; EC 3.1.11.5]
dnaE (TOL2_C21170): DnaE: DNA-directed DNA polymerase III, alpha subunit [K02337; EC 2.7.7.7]
dnaN (TOL2_C00010): DnaN: DNA polymerase III, beta chain [K02338; EC 2.7.7.7]
dnaX (TOL2_C13420): DnaX: DNA polymerase III, subunit gamma/tau [K02343; EC 2.7.7.7]
holA (TOL2_C21020): HolA: putative DNA-directed DNA polymerase III, delta subunit [K02340; EC 2.7.7.7]
holB (TOL2_C13270): HolB: putative DNA-directed DNA polymerase III, delta subunit [K02341; EC 2.7.7.7]
TOL2_C31550: putative exonuclease modulated with PAS domain [K02342; EC 2.7.7.7]
priA (TOL2_C38640): PriA: primosomal protein N? [K04066; EC 5.6.2.4]
